A KEGG organism pathway
Organism: Streptomyces poriferorum (Prokaryotes > Bacteria > Actinomycetota > Streptomyces)
The steps and any description are KEGG's general ones. This genome's genes are matched to them by orthology.

## Interactions and regulation (reference wiring, genes placed by orthology)
- Orthophosphate is linked to the complex of pstB + pstA + pstC + pstS/P8A21_18350 [pstS] (relation type not given).
- Orthophosphoric monoester is linked to the complex of P8A21_04070 [phnC] + phnE + P8A21_04075 [phnD] (relation type not given).
- Teichoic acid is linked to the complex of P8A21_14620 [tagH]/P8A21_35335 [tagH] + P8A21_14615 [tagG]/P8A21_35330 [tagG] (relation type not given).
- Alkanesulfonate is linked to the complex of P8A21_23395 [ssuB] group (P8A21_23395 [ssuB], P8A21_31670 [ssuB], P8A21_32230 [ssuB], P8A21_35060 [ssuB], P8A21_35900 [ssuB], P8A21_26735 [ssuB]) + P8A21_23400 [ssuC] group (P8A21_23400 [ssuC], P8A21_31665 [ssuC], P8A21_32225 [ssuC], P8A21_35055 [ssuC], P8A21_35895 [ssuC]) + P8A21_23405 [ssuA] group (P8A21_23405 [ssuA], P8A21_31675 [ssuA], P8A21_32220 [ssuA], P8A21_35050 [ssuA], P8A21_35065 [ssuA], P8A21_35905 [ssuA]) (relation type not given).
- Hemine is linked to the complex of P8A21_02490 [hrtA]/P8A21_31820 [hrtA]/P8A21_32580 [hrtA] + P8A21_02495 [hrtB]/P8A21_31815 [hrtB]/P8A21_32575 [hrtB] (relation type not given).
- Oleandomycin is linked to the complex of P8A21_10830 [oleC4] + P8A21_10835 [oleC5] (relation type not given).
- Spermidine/Putrescine is linked to the complex of P8A21_29290 [potA] + P8A21_29295 [potB] + P8A21_29300 [potC] + P8A21_29230 [potD]/P8A21_29285 [potD] (relation type not given).
- Thiamine is linked to the complex of P8A21_29185 [thiQ] + P8A21_29180 [thiP] + P8A21_29175 [thiB] (relation type not given).
- Molybdate is linked to the complex of P8A21_30955 [modC] + modB + modA (relation type not given).
- L-Glutamate is linked to the complex of P8A21_29775 [gluA]/P8A21_33160 [gluA] + P8A21_29760 [gluD]/P8A21_33175 [gluD] + P8A21_29765 [gluC]/P8A21_33170 [gluC] + P8A21_29770 [gluB]/P8A21_33165 [gluB] (relation type not given).
- 2-Aminoethylphosphonate is linked to the complex of P8A21_13750 [phnV] + P8A21_13760 [phnT] + P8A21_13745 [phnS] + P8A21_13755 [phnU] (relation type not given).
- Maltose/Maltodextrin is linked to ugpC/P8A21_07825 [msmX]/P8A21_40585 [msmX] (relation type not given).
- Betaine/Choline/L-Proline is linked to the complex of P8A21_07170 [proV]/P8A21_38060 [proV] + P8A21_07165 [proW]/P8A21_38055 [proW] + P8A21_07165 [proW]/P8A21_38050 [proX] (relation type not given).
- Betaine/Choline/L-Proline is linked to the complex of P8A21_14315 [opuA]/P8A21_17715 [opuA]/P8A21_37920 [opuA] + P8A21_14310 [opuBD] group (P8A21_14310 [opuBD], P8A21_14320 [opuBD], P8A21_17705 [opuBD], P8A21_17710 [opuBD], P8A21_37890 [opuBD], P8A21_37895 [opuBD]) + P8A21_14325 [opuC]/P8A21_17700 [opuC]/P8A21_37900 [opuC] (relation type not given).
- Galactose oligosaccharide/Cyclomaltodextrin/Maltodextrin is linked to the complex of ugpC/P8A21_07825 [msmX]/P8A21_40585 [msmX] + P8A21_10690 [ganQ] + P8A21_10695 [ganP] + P8A21_10700 [cycB] (relation type not given).
- L-Valine/L-Leucine/L-Isoleucine is linked to the complex of P8A21_09465 [livF] group (P8A21_09465 [livF], P8A21_11360 [livF], P8A21_33015 [livF], P8A21_33835 [livF]) + P8A21_33010 [livG] group (P8A21_33010 [livG], P8A21_09460 [livG], P8A21_11355 [livG], P8A21_33840 [livG]) + P8A21_09455 [livM] group (P8A21_09455 [livM], P8A21_11370 [livM], P8A21_33010 [livG], P8A21_33850 [livM]) + P8A21_09450 [livH] group (P8A21_09450 [livH], P8A21_11365 [livH], P8A21_33005 [livH], P8A21_33845 [livH]) + P8A21_09445 [livK] group (P8A21_09445 [livK], P8A21_11350 [livK], P8A21_22815 [livK], P8A21_33000 [livK]) (relation type not given).
- Melibiose/Raffinose/Isomaltotriose is linked to the complex of ugpC/P8A21_07825 [msmX]/P8A21_40585 [msmX] + P8A21_00460 [msmG] group (P8A21_00460 [msmG], P8A21_02135 [msmG], P8A21_37125 [msmG], P8A21_40540 [msmG]) + P8A21_00455 [msmF] group (P8A21_00455 [msmF], P8A21_02130 [msmF], P8A21_37120 [msmF], P8A21_40545 [msmF]) + P8A21_00450 [msmE] group (P8A21_00450 [msmE], P8A21_02125 [msmE], P8A21_37115 [msmE], P8A21_40550 [msmE]) (relation type not given).
- Mannitol/D-Sorbitol is linked to ugpC/P8A21_07825 [msmX]/P8A21_40585 [msmX] (relation type not given).
- D-Methionine is linked to the complex of P8A21_06825 [metN] + P8A21_06820 [metI] + P8A21_06815 [metQ] (relation type not given).
- Sucrose/Maltose/alpha,alpha-Trehalose is linked to the complex of P8A21_14570 [aglE]/P8A21_28650 [aglE] + ugpC/P8A21_07825 [msmX]/P8A21_40585 [msmX] + P8A21_14580 [aglG] + P8A21_14575 [aglF] (relation type not given).
- Aldotetraouronic acid is linked to the complex of P8A21_30675 [lplC]/P8A21_34655 [lplC]/P8A21_35540 [lplC] + P8A21_30670 [lplB]/P8A21_34660 [lplB]/P8A21_35535 [lplB] + P8A21_30680 [lplA]/P8A21_34665 [lplA]/P8A21_35545 [lplA] (relation type not given).
- Oligopeptide is linked to the complex of P8A21_26170 [oppF]/P8A21_33685 [oppF] + P8A21_26165 [oppD] + P8A21_26160 [oppC] + P8A21_26155 [oppB] + P8A21_26150 [oppA] (relation type not given).
- N-Acetyl-D-glucosamine is linked to the complex of P8A21_31205 [ngcG] + P8A21_31200 [ngcF] + ngcE (relation type not given).
- Cellobiose is linked to the complex of ugpC/P8A21_07825 [msmX]/P8A21_40585 [msmX] + P8A21_13505 [cebG] + P8A21_13510 [cebF] + P8A21_13515 [cebE] (relation type not given).
- alpha-1,5-L-Arabinobiose/alpha-1,5-L-Arabinotriose/alpha-1,5-L-Arabinotetraose is linked to ugpC/P8A21_07825 [msmX]/P8A21_40585 [msmX] (relation type not given).
- Chitobiose is linked to the complex of P8A21_14410 [dasC]/P8A21_26885 [dasC]/P8A21_32395 [dasC] + P8A21_14415 [dasB]/P8A21_26880 [dasB]/P8A21_32400 [dasB] + P8A21_14420 [dasA] group (P8A21_14420 [dasA], P8A21_26875 [dasA], P8A21_32405 [dasA], P8A21_36580 [dasA]) + ugpC/P8A21_07825 [msmX]/P8A21_40585 [msmX] (relation type not given).
- Xylobiose is linked to the complex of P8A21_03450 [bxlG] + P8A21_03455 [bxlF] + P8A21_03460 [bxlE] (relation type not given).
- Phospholipid is linked to the complex of P8A21_34935 [mlaF] + P8A21_34940 [mlaE]/P8A21_34945 [mlaE] + P8A21_34950 [mlaD] group (P8A21_34950 [mlaD], P8A21_34955 [mlaD], P8A21_34960 [mlaD], P8A21_34965 [mlaD], P8A21_34970 [mlaD], P8A21_34975 [mlaD]) (relation type not given).
- Coelichelin/Fe-enterobactin is linked to the complex of P8A21_01690 [desE] group (P8A21_01690 [desE], P8A21_13400 [desE], P8A21_02045 [fagD], P8A21_03785 [fagD], P8A21_11175 [fagD], P8A21_22280 [fagD]) + P8A21_02060 [fepD] group (P8A21_02060 [fepD], P8A21_03780 [fepD], P8A21_08255 [fepD], P8A21_22295 [fepD]) + P8A21_02050 [fepC] group (P8A21_02050 [fepC], P8A21_03770 [fepC], P8A21_08245 [fepC], P8A21_22285 [fepC]) + P8A21_02055 [fepG] group (P8A21_02055 [fepG], P8A21_03775 [fepG], P8A21_08250 [fepG], P8A21_22290 [fepG]) (relation type not given).
- Fe(III)hydroxamate is linked to the complex of P8A21_04130 [fhuD] + P8A21_04125 [fhuB] + P8A21_04135 [fhuC] (relation type not given).
- D-Glucose/D-Mannose is linked to ugpC/P8A21_07825 [msmX]/P8A21_40585 [msmX] (relation type not given).
- Adenosine/Inosine/Uridine is linked to the complex of P8A21_24905 [bmpA] + P8A21_24920 [nupC] + P8A21_24910 [nupA] + P8A21_24915 [nupB] (relation type not given).
- Zinc cation is linked to the complex of P8A21_12165 [znuC] + P8A21_12170 [znuB] + P8A21_12160 [znuA] (relation type not given).
- L-Arabinose is linked to the complex of P8A21_00280 [araG]/P8A21_33255 [araG] + P8A21_00275 [araH]/P8A21_33250 [araH] + P8A21_00285 [araF]/P8A21_33260 [araF] (relation type not given).
- D-Xylose is linked to the complex of P8A21_31220 [xylG]/P8A21_37475 [xylG] + P8A21_31225 [xylH]/P8A21_37480 [xylH] + P8A21_31215 [xylF]/P8A21_37470 [xylF] (relation type not given).
- AI-2/D-Ribose/D-Xylose is linked to the complex of P8A21_04740 [rbsA]/P8A21_34440 [rbsA]/P8A21_36910 [rbsA] + P8A21_04735 [rbsC] group (P8A21_04735 [rbsC], P8A21_34445 [rbsC], P8A21_36915 [rbsC], P8A21_36920 [rbsC]) + P8A21_00660 [rbsB] group (P8A21_00660 [rbsB], P8A21_04730 [rbsB], P8A21_04755 [rbsB], P8A21_07500 [rbsB], P8A21_34450 [rbsB], P8A21_36930 [rbsB]) (relation type not given).
- D-Galactofuranose is linked to the complex of P8A21_03380 [ytfQ] + P8A21_03375 [ytfR] + P8A21_03365 [ytfT]/P8A21_03370 [ytfT] (relation type not given).
- Cobalt ion is linked to the complex of cbiQ + P8A21_15730 [cbiM] + P8A21_15720 [cbiO] (relation type not given).
- Nickel is linked to the complex of cbiQ + P8A21_15730 [cbiM] + P8A21_15720 [cbiO] (relation type not given).
- Biotin is linked to P8A21_12730 [bioY] (relation type not given).
- D-Fructose is linked to the complex of P8A21_30990 [frcA] + P8A21_30995 [frcC] + P8A21_31000 [frcB] (relation type not given).
- D-Rhamnose is linked to the complex of P8A21_02190 [rhaT] + P8A21_02180 [rhaQ] + P8A21_02185 [rhaP] + rhaS (relation type not given).
- Biotin is linked to the complex of P8A21_11435 [ecfT] + P8A21_12730 [bioY] (relation type not given).

## Genes
- P8A21_23405: ABC transporter substrate-binding protein [K15553]
- P8A21_31675: aliphatic sulfonate ABC transporter substrate-binding protein [K15553]
- P8A21_32220: ABC transporter substrate-binding protein [K15553]
- P8A21_35050: NrtA/SsuA/CpmA family ABC transporter substrate-binding protein [K15553]
- P8A21_35065: ABC transporter substrate-binding protein [K15553]
- P8A21_35905: aliphatic sulfonate ABC transporter substrate-binding protein [K15553]
- P8A21_23400: ABC transporter permease [K15554]
- P8A21_31665: ABC transporter permease [K15554]
- P8A21_32225: ABC transporter permease [K15554]
- P8A21_35055: ABC transporter permease [K15554]
- P8A21_35895: ABC transporter permease [K15554]
- P8A21_23395: ABC transporter ATP-binding protein [K15555; EC 7.6.2.14]
- P8A21_31670: ABC transporter ATP-binding protein [K15555; EC 7.6.2.14]
- P8A21_32230: ABC transporter ATP-binding protein [K15555; EC 7.6.2.14]
- P8A21_35060: ABC transporter ATP-binding protein [K15555; EC 7.6.2.14]
- P8A21_35900: ABC transporter ATP-binding protein [K15555; EC 7.6.2.14]
- modA (P8A21_30965): (GenBank) molybdate ABC transporter substrate-binding protein [K02020]
- modB (P8A21_30960): (GenBank) molybdate ABC transporter permease subunit [K02018]
- P8A21_30955: ABC transporter ATP-binding protein [K02017; EC 7.3.2.5]
- P8A21_29175: thiamine ABC transporter substrate-binding protein [K02064]
- P8A21_29180: iron ABC transporter permease [K02063]
- P8A21_29185: ABC transporter ATP-binding protein [K02062; EC 7.6.2.15]
- P8A21_29230: extracellular solute-binding protein [K11069]
- P8A21_29285: spermidine/putrescine ABC transporter substrate-binding protein [K11069]
- P8A21_29300: ABC transporter permease [K11070]
- P8A21_29295: ABC transporter permease [K11071]
- P8A21_29290: ABC transporter ATP-binding protein [K11072; EC 7.6.2.11]
- P8A21_13745: 2-aminoethylphosphonate ABC transporter substrate-binding protein [K11081]
- P8A21_13750: ABC transporter permease subunit [K11082]
- P8A21_13755: 2-aminoethylphosphonate ABC transporter permease subunit [K11083]
- P8A21_13760: ABC transporter ATP-binding protein [K11084]
- P8A21_07165: ABC transporter permease/substrate binding protein [K02001, K02002]
- P8A21_38050: ABC transporter substrate-binding protein [K02002]
- P8A21_38055: ABC transporter permease subunit [K02001]
- P8A21_07170: glycine betaine/L-proline ABC transporter ATP-binding protein [K02000; EC 7.6.2.9]
- P8A21_38060: glycine betaine/L-proline ABC transporter ATP-binding protein [K02000; EC 7.6.2.9]
- P8A21_14325: glycine betaine ABC transporter substrate-binding protein [K05845]
- P8A21_17700: ABC transporter substrate-binding protein [K05845]
- P8A21_37900: ABC transporter substrate-binding protein [K05845]
- P8A21_14310: ABC transporter permease [K05846]
- P8A21_14320: ABC transporter permease [K05846]
- P8A21_17705: ABC transporter permease [K05846]
- P8A21_17710: ABC transporter permease [K05846]
- P8A21_37890: ABC transporter permease [K05846]
- P8A21_37895: ABC transporter permease [K05846]
- P8A21_14315: betaine/proline/choline family ABC transporter ATP-binding protein [K05847; EC 7.6.2.9]
- P8A21_17715: betaine/proline/choline family ABC transporter ATP-binding protein [K05847; EC 7.6.2.9]
- P8A21_37920: betaine/proline/choline family ABC transporter ATP-binding protein [K05847; EC 7.6.2.9]
- P8A21_07825: ABC transporter ATP-binding protein [K10112; EC 7.5.2.-]
- ugpC (P8A21_21835): (GenBank) sn-glycerol-3-phosphate ABC transporter ATP-binding protein UgpC [K10112; EC 7.5.2.-]
- P8A21_40585: ABC transporter ATP-binding protein [K10112; EC 7.5.2.-]
- P8A21_10700: extracellular solute-binding protein [K15770]
- P8A21_10695: sugar ABC transporter permease [K15771]
- P8A21_10690: carbohydrate ABC transporter permease [K15772]
- P8A21_00450: ABC transporter substrate-binding protein [K10117]
- P8A21_02125: extracellular solute-binding protein [K10117]
- P8A21_37115: extracellular solute-binding protein [K10117]
- P8A21_40550: extracellular solute-binding protein [K10117]
- P8A21_00455: sugar ABC transporter permease [K10118]
- P8A21_02130: sugar ABC transporter permease [K10118]
- P8A21_37120: sugar ABC transporter permease [K10118]
- P8A21_40545: sugar ABC transporter permease [K10118]
- P8A21_00460: carbohydrate ABC transporter permease [K10119]
- P8A21_02135: carbohydrate ABC transporter permease [K10119]
- P8A21_37125: carbohydrate ABC transporter permease [K10119]
- P8A21_40540: carbohydrate ABC transporter permease [K10119]
- P8A21_14570: ABC transporter substrate-binding protein [K10232]
- P8A21_28650: carbohydrate ABC transporter substrate-binding protein [K10232]
- P8A21_14575: sugar ABC transporter permease [K10233]
- P8A21_14580: carbohydrate ABC transporter permease [K10234]
- P8A21_30680: hypothetical protein [K17318]
- P8A21_34665: extracellular solute-binding protein [K17318]
- P8A21_35545: extracellular solute-binding protein [K17318]
- P8A21_30670: ABC transporter permease subunit [K17319]
- P8A21_34660: ABC transporter permease subunit [K17319]
- P8A21_35535: ABC transporter permease subunit [K17319]
- P8A21_30675: carbohydrate ABC transporter permease [K17320]
- P8A21_34655: carbohydrate ABC transporter permease [K17320]
- P8A21_35540: carbohydrate ABC transporter permease [K17320]
- ngcE (P8A21_31195): (GenBank) N-acetylglucosamine/diacetylchitobiose ABC transporter substrate-binding protein [K10200]
- P8A21_31200: sugar ABC transporter permease [K10201]
- P8A21_31205: carbohydrate ABC transporter permease [K10202]
- P8A21_13515: extracellular solute-binding protein [K10240]
- P8A21_13510: sugar ABC transporter permease [K10241]
- P8A21_13505: carbohydrate ABC transporter permease [K10242]
- P8A21_14420: extracellular solute-binding protein [K17329]
- P8A21_26875: extracellular solute-binding protein [K17329]
- P8A21_32405: extracellular solute-binding protein [K17329]
- P8A21_36580: extracellular solute-binding protein [K17329]
- P8A21_14415: sugar ABC transporter permease [K17330]
- P8A21_26880: sugar ABC transporter permease [K17330]
- P8A21_32400: sugar ABC transporter permease [K17330]
- P8A21_14410: carbohydrate ABC transporter permease [K17331]
- P8A21_26885: carbohydrate ABC transporter permease [K17331]
- P8A21_32395: carbohydrate ABC transporter permease [K17331]
- P8A21_03460: extracellular solute-binding protein [K17326]
- P8A21_03455: sugar ABC transporter permease [K17327]
- P8A21_03450: carbohydrate ABC transporter permease [K17328]
- chvE (P8A21_38330): (GenBank) sugar ABC transporter substrate-binding protein [K10546]
- gguB (P8A21_38340): (GenBank) sugar ABC transporter permease [K10547]
- gguA (P8A21_38335): (GenBank) sugar ABC transporter ATP-binding protein [K10548; EC 7.5.2.-]
- P8A21_34950: MCE family protein [K02067]
- P8A21_34955: MCE family protein [K02067]
- P8A21_34960: MCE family protein [K02067]
- P8A21_34965: MCE family protein [K02067]
- P8A21_34970: MCE family protein [K02067]
- P8A21_34975: MlaD family protein [K02067]
- P8A21_34940: ABC transporter permease [K02066]
- P8A21_34945: ABC transporter permease [K02066]
- P8A21_34935: ATP-binding cassette domain-containing protein [K02065]
- P8A21_24905: BMP family ABC transporter substrate-binding protein [K07335]
- P8A21_24915: ABC transporter permease [K23535]
- P8A21_24920: ABC transporter permease [K23536]
- P8A21_24910: ABC transporter ATP-binding protein [K23537]
- P8A21_00660: substrate-binding domain-containing protein [K10439]
- P8A21_04730: sugar ABC transporter substrate-binding protein [K10439]
- P8A21_04755: sugar ABC transporter substrate-binding protein [K10439]
- P8A21_07500: sugar ABC transporter substrate-binding protein [K10439]
- P8A21_34450: substrate-binding domain-containing protein [K10439]
- P8A21_36930: substrate-binding domain-containing protein [K10439]
- P8A21_04735: ABC transporter permease [K10440]
- P8A21_34445: ABC transporter permease [K10440]
- P8A21_36915: ABC transporter permease [K10440]
- P8A21_36920: ABC transporter permease [K10440]
- P8A21_04740: sugar ABC transporter ATP-binding protein [K10441; EC 7.5.2.7]
- P8A21_34440: sugar ABC transporter ATP-binding protein [K10441; EC 7.5.2.7]
- P8A21_36910: sugar ABC transporter ATP-binding protein [K10441; EC 7.5.2.7]
- P8A21_00285: substrate-binding domain-containing protein [K10537]
- P8A21_33260: substrate-binding domain-containing protein [K10537]
- P8A21_00275: ABC transporter permease [K10538]
- P8A21_33250: ABC transporter permease [K10538]
- P8A21_00280: sugar ABC transporter ATP-binding protein [K10539; EC 7.5.2.12]
- P8A21_33255: sugar ABC transporter ATP-binding protein [K10539; EC 7.5.2.12]
- P8A21_03380: ABC transporter substrate-binding protein [K23508]
- P8A21_03365: ABC transporter permease [K23509]
- P8A21_03370: ABC transporter permease [K23509]
- P8A21_03375: ATP-binding cassette domain-containing protein [K10820; EC 7.5.2.9]
- P8A21_31215: substrate-binding domain-containing protein [K10543]
- P8A21_37470: substrate-binding domain-containing protein [K10543]
- P8A21_31225: sugar ABC transporter permease [K10544]
- P8A21_37480: sugar ABC transporter permease [K10544]
- P8A21_31220: ATP-binding cassette domain-containing protein [K10545; EC 7.5.2.10]
- P8A21_37475: ATP-binding cassette domain-containing protein [K10545; EC 7.5.2.10]
- P8A21_31000: sugar ABC transporter substrate-binding protein [K10552]
- P8A21_30995: ABC transporter permease [K10553]
- P8A21_30990: ATP-binding cassette domain-containing protein [K10554]
- rhaS (P8A21_02175): (GenBank) rhamnose ABC transporter substrate-binding protein [K10559]
- P8A21_02185: ABC transporter permease [K10560]
- P8A21_02180: ABC transporter permease [K10561]
- P8A21_02190: sugar ABC transporter ATP-binding protein [K10562; EC 7.5.2.-]
- P8A21_18350: substrate-binding domain-containing protein [K02040]
- pstS (P8A21_21225): (GenBank) phosphate ABC transporter substrate-binding protein PstS [K02040]
- pstC (P8A21_21220): (GenBank) phosphate ABC transporter permease subunit PstC [K02037]
- pstA (P8A21_21215): (GenBank) phosphate ABC transporter permease PstA [K02038]
- pstB (P8A21_21210): (GenBank) phosphate ABC transporter ATP-binding protein PstB [K02036; EC 7.3.2.1]
- P8A21_04075: phosphate/phosphite/phosphonate ABC transporter substrate-binding protein [K02044]
- phnE (P8A21_04065): (GenBank) phosphonate ABC transporter, permease protein PhnE [K02042]
- P8A21_04070: ATP-binding cassette domain-containing protein [K02041; EC 7.3.2.2]
- P8A21_29770: glutamate ABC transporter substrate-binding protein [K10005]
- P8A21_33165: glutamate ABC transporter substrate-binding protein [K10005]
- P8A21_29765: amino acid ABC transporter permease [K10006]
- P8A21_33170: amino acid ABC transporter permease [K10006]
- P8A21_29760: amino acid ABC transporter permease [K10007]
- P8A21_33175: amino acid ABC transporter permease [K10007]
- P8A21_29775: amino acid ABC transporter ATP-binding protein [K10008; EC 7.4.2.1]
- P8A21_33160: amino acid ABC transporter ATP-binding protein [K10008; EC 7.4.2.1]
- P8A21_09445: branched-chain amino acid ABC transporter substrate-binding protein [K01999]
- P8A21_11350: substrate-binding domain-containing protein [K01999]
- P8A21_22815: ABC transporter substrate-binding protein [K01999]
- P8A21_33000: ABC transporter substrate-binding protein [K01999]
- P8A21_09450: branched-chain amino acid ABC transporter permease [K01997]
- P8A21_11365: branched-chain amino acid ABC transporter permease [K01997]
- P8A21_33005: branched-chain amino acid ABC transporter permease [K01997]
- P8A21_33845: branched-chain amino acid ABC transporter permease [K01997]
- P8A21_09455: branched-chain amino acid ABC transporter permease [K01998]
- P8A21_11370: branched-chain amino acid ABC transporter permease [K01998]
- P8A21_33010: branched-chain amino acid ABC transporter ATP-binding protein/permease [K01995, K01998]
- P8A21_33850: branched-chain amino acid ABC transporter permease [K01998]
- P8A21_09460: ABC transporter ATP-binding protein [K01995]
- P8A21_11355: ABC transporter ATP-binding protein [K01995]
- P8A21_33840: ABC transporter ATP-binding protein [K01995]
- P8A21_09465: ABC transporter ATP-binding protein [K01996]
- P8A21_11360: ABC transporter ATP-binding protein [K01996]
- P8A21_33015: ABC transporter ATP-binding protein [K01996]
- P8A21_33835: ABC transporter ATP-binding protein [K01996]
- P8A21_06815: MetQ/NlpA family ABC transporter substrate-binding protein [K02073]
- P8A21_06820: ABC transporter permease [K02072]
- P8A21_06825: ATP-binding cassette domain-containing protein [K02071]
- P8A21_26150: ABC transporter substrate-binding protein [K15580]
- P8A21_26155: ABC transporter permease [K15581]
- P8A21_26160: ABC transporter permease [K15582]
- P8A21_26165: ABC transporter ATP-binding protein [K15583]
- P8A21_26170: dipeptide ABC transporter ATP-binding protein [K10823]
- P8A21_01690: ABC transporter substrate-binding protein [K25287]
- P8A21_13400: ABC transporter substrate-binding protein [K25287]
- P8A21_02045: iron-siderophore ABC transporter substrate-binding protein [K25286]
- P8A21_03785: iron-siderophore ABC transporter substrate-binding protein [K25286]
- P8A21_11175: iron-siderophore ABC transporter substrate-binding protein [K25286]
- P8A21_22280: iron-siderophore ABC transporter substrate-binding protein [K25286]
- P8A21_02060: iron ABC transporter permease [K23186]
- P8A21_03780: iron ABC transporter permease [K23186]
- P8A21_08255: iron chelate uptake ABC transporter family permease subunit [K23186]
- P8A21_22295: iron ABC transporter permease [K23186]
- P8A21_02055: iron ABC transporter permease [K23187]
- P8A21_03775: iron ABC transporter permease [K23187]
- P8A21_08250: iron chelate uptake ABC transporter family permease subunit [K23187]
- P8A21_22290: iron ABC transporter permease [K23187]
- P8A21_02050: ABC transporter ATP-binding protein [K23188; EC 7.2.2.17, 7.2.2.-]
- P8A21_03770: ABC transporter ATP-binding protein [K23188; EC 7.2.2.17, 7.2.2.-]
- P8A21_08245: ABC transporter ATP-binding protein [K23188; EC 7.2.2.17, 7.2.2.-]
- P8A21_22285: ABC transporter ATP-binding protein [K23188; EC 7.2.2.17, 7.2.2.-]
- P8A21_04130: iron-siderophore ABC transporter substrate-binding protein [K23227]
- P8A21_04125: iron ABC transporter permease [K23228]
- P8A21_04135: ABC transporter ATP-binding protein [K10829; EC 7.2.2.16]
- P8A21_12160: metal ABC transporter substrate-binding protein [K09815]
- P8A21_12170: metal ABC transporter permease [K09816]
- P8A21_12165: metal ABC transporter ATP-binding protein [K09817; EC 7.2.2.20]
- P8A21_15730: energy-coupling factor ABC transporter permease [K02007]
- cbiQ (P8A21_15725): (GenBank) cobalt ECF transporter T component CbiQ [K02008]
- P8A21_15720: ABC transporter ATP-binding protein [K02006]
- P8A21_12730: biotin transporter BioY [K03523]
- P8A21_11435: energy-coupling factor transporter transmembrane protein EcfT [K16785]
- P8A21_14615: ABC transporter permease [K09692]
- P8A21_35330: ABC transporter permease [K09692]
- P8A21_14620: ABC transporter ATP-binding protein [K09693; EC 7.5.2.4]
- P8A21_35335: ABC transporter ATP-binding protein [K09693; EC 7.5.2.4]
- P8A21_02495: ABC transporter permease [K09813]
- P8A21_31815: ABC transporter permease [K09813]
- P8A21_32575: ABC transporter permease [K09813]
- P8A21_02490: ABC transporter ATP-binding protein [K09814; EC 7.6.2.-]
- P8A21_31820: ABC transporter ATP-binding protein [K09814; EC 7.6.2.-]
- P8A21_32580: ABC transporter ATP-binding protein [K09814; EC 7.6.2.-]
- P8A21_10835: ABC transporter permease [K18233]
- P8A21_10830: ATP-binding cassette domain-containing protein [K18232]
- ftsX (P8A21_14525): (GenBank) permease-like cell division protein FtsX [K09811]
- ftsE (P8A21_14530): (GenBank) cell division ATP-binding protein FtsE [K09812]
- P8A21_12000: ABC transporter ATP-binding protein [K18887]
- P8A21_12005: ABC transporter ATP-binding protein [K18888]
- cydD (P8A21_19955): (GenBank) thiol reductant ABC exporter subunit CydD [K16014]
- P8A21_01525: ABC-F family ATP-binding cassette domain-containing protein [K18230]
- P8A21_06960: TlrC/CarA/OleB/SrmB family ABC-F type ribosomal protection protein [K18230]
- P8A21_37605: ABC-F family ATP-binding cassette domain-containing protein [K18230]
- P8A21_26735: ABC transporter ATP-binding protein [K15555; EC 7.6.2.14]
- P8A21_33685: ATP-binding cassette domain-containing protein [K10823]

## Compounds on the reference map, across all species
Orthophosphate; L-Glutamate; D-Glucose; Heme; Manganese; Glycine; Zinc cation; L-Alanine; L-Lysine; L-Aspartate; Glutathione; Sulfate; L-Arginine; L-Glutamine; L-Serine; Copper; L-Ornithine; L-Phenylalanine; Urea; Nitrite; Sucrose; sn-Glycerol 3-phosphate; D-Fructose; Oligopeptide; Dipeptide; Choline; Glycerol; Biotin; D-Ribose; L-Leucine; Putrescine; L-Histidine; myo-Inositol; N-Acetyl-D-glucosamine; L-Proline; L-Amino acid; D-Mannose; Cobalt ion; D-Xylose; L-Valine; Cellobiose; L-Threonine; Maltose; Adenosine; Lactose; Nitrate; Taurine; Riboflavin; L-Arabinose; HCO3-; Nickel; Inosine; Uridine; Spermidine; Thiosulfate; Deoxyguanosine; D-Galacturonate; Lipopolysaccharide; Thiamine; Xylitol; Guanosine; Mannitol; L-Isoleucine; 5-Aminolevulinate; Pectate; Cytidine; Carnitine; L-Cystine; Raffinose; Erythritol; Deoxyuridine; Deoxyadenosine; Betaine; D-Sorbitol; D-Methionine; Phospholipid; Deoxycytidine; Choline sulfate; Cyclomaltodextrin; alpha,alpha-Trehalose; Orthophosphoric monoester; Hydroxyproline; Inositol 1-phosphate; 4-Trimethylammoniobutanoate; 4-Amino-5-hydroxymethyl-2-methylpyrimidine; Sodium cation; Cyanate; D-Allose; Phthalate; Xylobiose; Bacitracin; Chitobiose; Nopaline; D-Rhamnose; Xanthosine; Lipoprotein; Maltotriose; Maltodextrin; Oleandomycin; Isomaltotriose; Digalacturonate; 2-Aminoethylphosphonate; Galactose oligosaccharide; Methyl beta-D-galactoside; (E)-4-(Trimethylammonio)but-2-enoate; Octopine; Ciprofloxacin; Melibiose; Deoxyinosine; Vitamin B12; Fe(III)hydroxamate; Fe(III)dicitrate; Fe-enterobactin; Molybdate; Norfloxacin; Capsular polysaccharide; Lipo-oligosaccharide; Teichoic acid; Hemine; Sparfloxacin; Moxifloxacin; Polymyxin B; Colistin sulfate; Fe2+; Fe3+; Alkanesulfonate; Coelichelin; AI-2; Mannopine; Nickel(2+); N-Formyl-4-amino-5-aminomethyl-2-methylpyrimidine; alpha-1,5-L-Arabinobiose; alpha-1,5-L-Arabinotriose; alpha-1,5-L-Arabinotetraose; Aldotetraouronic acid; Tungstate; D-Galactofuranose; S-Methyl-L-cysteine; Maltotetraose

Name of this pathway: ABC transporters - Streptomyces poriferorum
KEGG pathway spof02010
Class: Environmental Information Processing > Membrane transport

The ATP-binding cassette (ABC) transporters form one of the largest known protein families, and are widespread in bacteria, archaea, and eukaryotes. They couple ATP hydrolysis to active transport of a wide variety of substrates such as ions, sugars, lipids, sterols, peptides, proteins, and drugs. The structure of a prokaryotic ABC transporter usually consists of three components; typically two integral membrane proteins each having six transmembrane segments, two peripheral proteins that bind and hydrolyze ATP, and a periplasmic (or lipoprotein) substrate-binding protein. Many of the genes for the three components form operons as in fact observed in many bacterial and archaeal genomes. On the other hand, in a typical eukaryotic ABC transporter, the membrane spanning protein and the ATP-binding protein are fused, forming a multi-domain protein with the membrane-spanning domain (MSD) and the nucleotide-binding domain (NBD).
